A KEGG organism pathway
Organism: Psychrobacter sp. DAB_AL43B (Prokaryotes > Bacteria > other Gammaproteobacteria > Psychrobacter)
Genes are placed on KEGG's reference pathway by orthology. The organism may not use every step.

[Genes]
mutS (DABAL43B_0325): DNA mismatch repair protein mutS [K03555]
mutL (DABAL43B_1251): DNA mismatch repair protein mutL [K03572]
uvrD3 (DABAL43B_1819): DNA helicase II / ATP-dependent DNA helicase [K03657; EC 5.6.2.4]
xseA (DABAL43B_1750): exodeoxyribonuclease VII large subunit [K03601; EC 3.1.11.6]
DABAL43B_1751: hypothetical protein [K03602; EC 3.1.11.6]
DABAL43B_2521: exodeoxyribonuclease X [K10857; EC 3.1.11.-]
recJ (DABAL43B_0856): single-stranded-DNA-specific exonuclease [K07462; EC 3.1.-.-]
ssb (DABAL43B_2254): Single-stranded DNA-binding protein [K03111]
dnaE (DABAL43B_1608): DNA polymerase III subunit alpha [K02337; EC 2.7.7.7]
dnaN (DABAL43B_0002): DNA polymerase III, beta subunit [K02338; EC 2.7.7.7]
dnaX (DABAL43B_1415): DNA polymerase III subunit gamma/tau [K02343; EC 2.7.7.7]
holA (DABAL43B_0667): DNA polymerase III subunit delta [K02340; EC 2.7.7.7]
holB (DABAL43B_1776): DNA polymerase III subunit delta' [K02341; EC 2.7.7.7]
dnaQ1 (DABAL43B_0505): DNA polymerase III subunit epsilon [K02342; EC 2.7.7.7]
polC (DABAL43B_0655): DNA polymerase III subunit epsilon [K02342; EC 2.7.7.7]
dnaQ3 (DABAL43B_1014): bifunctional ribonuclease HI/DNA polymerase III, epsilon subunit [K14159; EC 3.1.26.4, 2.7.7.7]
holC (DABAL43B_0057): DNA polymerase III subunit chi [K02339; EC 2.7.7.7]
ligA (DABAL43B_0411): NAD-dependent DNA ligase [K01972; EC 6.5.1.2]

Name of this pathway: Mismatch repair - Psychrobacter sp. DAB_AL43B
KEGG pathway psyc03430
Class: Genetic Information Processing > Replication and repair
